Protein processing in endoplasmic reticulum - Vallitalea pronyensis
KEGG pathway vpy04141
Organism: Vallitalea pronyensis (Prokaryotes > Bacteria > Clostridia > Vallitalea)
Genes are placed on KEGG's reference pathway by orthology. The organism may not use every step.
Class: Genetic Information Processing > Folding, sorting and degradation

Genes
  htpG (HZI73_06805): molecular chaperone HtpG [K04079]
  HZI73_08425: Hsp20/alpha crystallin family protein [K13993]
